# Ubiquinone and other terpenoid-quinone biosynthesis - Corynebacterium breve
KEGG pathway cbre00130
Organism: Corynebacterium breve (Prokaryotes > Bacteria > Actinomycetota > Corynebacterium)
Derived from the reference map by orthology, which does not show that the pathway is active here.
Class: Metabolism > Metabolism of cofactors and vitamins

Ubiquinone (UQ), also called coenzyme Q, and plastoquinone (PQ) are electron carriers in oxidative phosphorylation and photosynthesis, respectively. The quinoid nucleus of ubiquinone is derived from the shikimate pathway; 4-hydroxybenzoate is directly formed from chorismate in bacteria, while it can be formed from either chorismate or tyrosine in yeast. The following biosynthesis of terpenoid moiety involves reactions of prenylation, decarboxylation, and three hydroxylations alternating with three methylations. The order of these reactions are somewhat different between bacteria and yeast. Phylloquinone (vitamin K1), menaquinone (vitamin K2), and tocopherol (vitamin E) are fat-soluble vitamins. Phylloquinone is a compound present in all photosynthetic plants serving as a cofactor for photosystem I-mediated electron transport. Menaquinone is an obligatory component of the electron-transfer pathway in bacteria.

[Menaquinone biosynthesis, chorismate (+ polyprenyl-PP) => menaquinol (module M00116, partly present)]
Step 1: Chorismate <=> Isochorismate (R01717, EC 5.4.4.2). Catalysed by isochorismate synthase: QP027_04700.
Step 2: Isochorismate => 2-Succinyl-5-enolpyruvyl-6-hydroxy-3-cyclohexene-1-carboxylate. Isochorismate + 2-Oxoglutarate <=> 2-Succinyl-5-enolpyruvyl-6-hydroxy-3-cyclohexene-1-carboxylate + CO2 (R08165, EC 2.2.1.9). Catalysed by 2-succinyl-5-enolpyruvyl-6-hydroxy-3-cyclohexene-1-carboxylate synthase: menD (QP027_01190).
Step 3: 2-Succinyl-5-enolpyruvyl-6-hydroxy-3-cyclohexene-1-carboxylate => (1R,6R)-6-Hydroxy-2-succinylcyclohexa-2,4-diene-1-carboxylate. Reaction R08166. No gene is listed for this step.
Step 4: (1R,6R)-6-Hydroxy-2-succinylcyclohexa-2,4-diene-1-carboxylate => 2-Succinylbenzoate. 2-Succinylbenzoate + H2O <=> (1R,6R)-6-Hydroxy-2-succinylcyclohexa-2,4-diene-1-carboxylate (R04031, EC 4.2.1.113). Catalysed by o-succinylbenzoate synthase: QP027_01180.
Step 5: 2-Succinylbenzoate => 2-Succinylbenzoyl-CoA. ATP + 2-Succinylbenzoate + CoA <=> AMP + Diphosphate + 2-Succinylbenzoyl-CoA (R04030, EC 6.2.1.26). Catalysed by o-succinylbenzoate---CoA ligase: menE (QP027_01160).
Step 6: 2-Succinylbenzoyl-CoA <=> 1,4-Dihydroxy-2-naphthoyl-CoA. 2-Succinylbenzoyl-CoA <=> 1,4-Dihydroxy-2-naphthoyl-CoA + H2O (R07263, EC 4.1.3.36). Catalysed by naphthoate synthase: QP027_01175.
Step 7: 1,4-Dihydroxy-2-naphthoyl-CoA => 1,4-Dihydroxy-2-naphthoate. Reaction R07262. No gene is listed for this step.
Step 8: 1,4-Dihydroxy-2-naphthoate + all-trans-Polyprenyl diphosphate => Demethylmenaquinol. all-trans-Polyprenyl diphosphate + 1,4-Dihydroxy-2-naphthoate <=> Demethylmenaquinol + Diphosphate + CO2 (R10757, EC 2.5.1.74). Catalysed by 1,4-dihydroxy-2-naphthoate polyprenyltransferase: QP027_01150.
Step 9: Demethylmenaquinol => Menaquinol. Demethylmenaquinol + S-Adenosyl-L-methionine <=> Menaquinol + S-Adenosyl-L-homocysteine (R09736, EC 2.1.1.163). Catalysed by demethylmenaquinone methyltransferase / 2-methoxy-6-polyprenyl-1,4-benzoquinol methylase: QP027_01210.

[Further reactions]
* 2-Methoxy-6-all-trans-polyprenyl-1,4-benzoquinol => 5-Methoxy-2-methyl-3-(all-trans-polyprenyl)benzene-1,4-diol. S-Adenosyl-L-methionine + 2-Methoxy-6-all-trans-polyprenyl-1,4-benzoquinol <=> S-Adenosyl-L-homocysteine + 5-Methoxy-2-methyl-3-(all-trans-polyprenyl)benzene-1,4-diol (R09737, EC 2.1.1.201). Catalysed by demethylmenaquinone methyltransferase / 2-methoxy-6-polyprenyl-1,4-benzoquinol methylase: QP027_01210.
* 2-Polyprenyl-6-methoxy-1,4-benzoquinone + S-Adenosyl-L-methionine <=> 2-Polyprenyl-3-methyl-6-methoxy-1,4-benzoquinone + S-Adenosyl-L-homocysteine (R08774). Catalysed by demethylmenaquinone methyltransferase / 2-methoxy-6-polyprenyl-1,4-benzoquinol methylase: QP027_01210.

[Compounds on the reference map, across all species]
L-Tyrosine; 4-Hydroxybenzoate; p-Coumaroyl-CoA; Chorismate; Geranyl diphosphate; Geranylgeranyl diphosphate; Ubiquinol; trans-Cinnamate; Homogentisate; 4-Coumarate; Menaquinone; Isochorismate; 3-(4-Hydroxyphenyl)pyruvate; Phylloquinone; alpha-Tocopherol; gamma-Tocopherol; 2-Succinylbenzoate; 4-Hydroxybenzoyl-CoA; 2-Succinylbenzoyl-CoA; Phylloquinol; 1,4-Dihydroxy-2-naphthoate; (R)-3-(4-Hydroxyphenyl)lactate; 4-(beta-D-Glucosyloxy)benzoate; all-trans-Nonaprenyl diphosphate; Phytyl diphosphate; 2-Polyprenylphenol; (1R,6R)-6-Hydroxy-2-succinylcyclohexa-2,4-diene-1-carboxylate; Menaquinol; all-trans-Polyprenyl diphosphate; 4-Hydroxy-3-polyprenylbenzoate; Vitamin K1 epoxide; Spirodilactone; Geranylhydroquinone; 2-Phytyl-1,4-naphthoquinone; delta-Tocopherol; beta-Tocopherol; alpha-Tocotrienol; beta-Tocotrienol; gamma-Tocotrienol; delta-Tocotrienol; 1,4-Dihydroxy-2-naphthoyl-CoA; 2-Methyl-6-phytylquinol; 2,3-Dimethyl-5-phytylquinol; 2-Succinyl-5-enolpyruvyl-6-hydroxy-3-cyclohexene-1-carboxylate; Plastoquinol-9; Futalosine; Dehypoxanthine futalosine; Cyclic dehypoxanthine futalosine; 1,4-Dihydroxy-6-naphthoate; Shikonin; 2-Polyprenyl-6-hydroxyphenol; 2-Polyprenyl-6-methoxyphenol; 3,4-Dihydroxy-5-polyprenylbenzoate; 3-Methoxy-4-hydroxy-5-polyprenylbenzoate; 2-Methyl-6-solanyl-1,4-benzoquinol; Geranyl-hydroxybenzoate; 3''-Hydroxy-geranylhydroquinone; Deoxyshikonin; Dihydroechinofuran; Dihydroshikonofuran; Demethylmenaquinol; 2-Methoxy-6-all-trans-polyprenyl-1,4-benzoquinol; 5-Methoxy-2-methyl-3-(all-trans-polyprenyl)benzene-1,4-diol; 2,3-Epoxymenaquinone; 6-Geranylgeranyl-2-methylbenzene-1,4-diol; 6-Geranylgeranyl-2,3-dimethylbenzene-1,4-diol; 3-[(1-Carboxyvinyl)oxy]benzoate; 6-Amino-6-deoxyfutalosine; Demethylphylloquinol; 3-Demethylubiquinol; 2-Carboxy-1,4-naphthoquinone

[Related pathways]
* Oxidative phosphorylation; Phenylalanine, tyrosine and tryptophan biosynthesis; Terpenoid backbone biosynthesis
